Tetrahydrofolate interconversion in Pseudovibrio axinellae

Class: One-carbon metabolism. Proteins placed by automatic annotation (unreviewed entries).

Member: glycine hydroxymethyltransferase (EC 2.1.2.1); D-alanine 2-hydroxymethyltransferase (EC 2.1.2.7). Genes: glyA1 (PsAD2_03368, A0A165WP46)
  (6R)-5,10-methylene-5,6,7,8-tetrahydrofolate + glycine + H2O = (6S)-5,6,7,8-tetrahydrofolate + L-serine [RHEA:15481]
  (6R)-5,10-methylene-5,6,7,8-tetrahydrofolate + D-alanine + H2O = 2-methylserine + (6S)-5,6,7,8-tetrahydrofolate [RHEA:10064]
Member: methylenetetrahydrofolate reductase (NADH) (EC 1.5.1.54); methylenetetrahydrofolate reductase [NAD(P)H] (EC 1.5.1.20). Genes: metF (PsAD2_00822, A0A166ATC2)
  (6S)-5-methyl-5,6,7,8-tetrahydrofolate + NAD(+) = (6R)-5,10-methylene-5,6,7,8-tetrahydrofolate + NADH + H(+) [RHEA:19821]
Member: methylenetetrahydrofolate dehydrogenase (NADP(+)) (EC 1.5.1.5); methenyltetrahydrofolate cyclohydrolase (EC 3.5.4.9). Genes: folD (PsAD2_04053, A0A161V0N1)
  (6R)-5,10-methylene-5,6,7,8-tetrahydrofolate + NADP(+) = (6R)-5,10-methenyltetrahydrofolate + NADPH [RHEA:22812]
  (6R)-5,10-methenyltetrahydrofolate + H2O = (6R)-10-formyltetrahydrofolate + H(+) [RHEA:23700]
